Nuclear receptors in lipid metabolism and toxicity
Organism: Canis familiaris. WikiPathways WP299.
This pathway was inferred from Homo sapiens pathway WP299.gpml (WP299_r137585) with a 88.0% conversion rate.
Classified as: lipid metabolic pathway

Nuclear receptors are transcription factors that are activated upon binding to its ligands. Initially, they had been classified as classic endocrine nuclear hormone receptors and orphan receptors. However, further studies have led to the identification of lipid ligands for some of these adopted orphan receptors, which are responsible for lipid metabolism, storage or elimination. One of the characteristics of these receptors is that they act by forming heterodimers with retinoid X receptor (RXR). The receptors include peroxisome proliferators-Activated receptors (PPARs) for fatty acids, liver X receptor (LCR) for oxysterols, Farnesoid X receptors (FXR) for bile acids and steroid xenobiotic receptor/X receptor (SXR/PXR or Nsil2) for xenobiotics. Other orphan receptors also require RXR for its functions are vitamin D receptor (VDR) for vitamin D and retinoic acid receptor (RAR) for retinoid acids, although these receptors are not involved in lipid metabolism. Upon binding to various ligands, three classes of proteins are synthesized including lipid binding proteins, the ATP-binding cassette (ABC) transporters and cytochrome P450 member proteins which catalyzes lipid anabolism, metabolism and elimination.
In addition to lipid metabolism, some members of the cytochrome P450 family genes are responsible for activation of procarcinogens, detoxification of environmental toxins and metabolism of drugs and xenobiotics. In particular, CAR, Nsil2 and recently identified VDR are important in up-regulation of these cytochromes. Of all the human cytochrome P450 genes, only a few CYP1A2, CYP2C9, CYP2C19, CYP2D6, CYP2E1 and CYP3A4 account for most toxicity effects, specifically CYP3A is responsible for clearing approximately half of the clinically prescribed drugs. For instance, acetaminophen, one of the most commonly used drug, is toxic in high doses due to the activation of CAR and the drugs subsequent conversion to acetyl-p-benzoquinone imine (NAPQI) by CYP1A2, CYP2E1 and CYP3A. 

Proteins on this pathway have targeted assays available via the CPTAC Assay Portal

Interactions:
- (MIR33A, MIR33B) inhibits ABCA1
- Acetyl CoA leads to Fatty Acids
- Acetyl CoA leads to Isoprenoids
- Fatty Acids leads to PPARG
- Fatty Acids leads to PPARD
- Fatty Acids leads to PPARA
- Fatty Acids leads to DIET
- PPARG leads to (ABCA1, CYP4B1) (dashed line)
- PPARD leads to ABCA1 (dashed line)
- PPARA leads to (CYP4A11, ABCB4, ABCD2, ABCD3) (dashed line)
- DIET leads to 1,25-Dihydroxy-Vitamins D3
- 1,25-Dihydroxy-Vitamins D3 leads to VDR
- VDR leads to (CYP2C9, CYP3A12, CYP2B6, CYP24A1) (dashed line)
- Isoprenoids leads to Lanosterol
- Lanosterol leads to 7-DehydroCholesterol
- 7-DehydroCholesterol leads to 1,25-Dihydroxy-Vitamins D3 (catalysed by CYP27B1)
- 7-DehydroCholesterol leads to Cholesterol
- Cholesterol leads to Bile Acids (catalysed by CYP7A1)
- Cholesterol leads to Oxysterol
- Cholesterol leads to Steroids
- Bile Acids leads to NR1H4
- NR1H4 leads to (ABCB11, CYP8B1, CYP7A1) (dashed line)
- Oxysterol leads to NR1H3
- NR1H3 leads to (ABCG5, ABCG1, CYP7A1, ABCA1, abcg6) (dashed line)
- Steroids leads to NR1I3
- Steroids leads to NR1I2
- NR1I3 leads to (CYP3A12, CYP1A2, ABCC3, CYP2B6, CYP2E1, CYP2C9) (dashed line)
- NR1I2 leads to (ABCC2, CYP3A12, ABCB1a, ABCB1, CYP2C9) (dashed line)
- DIET leads to Retinoic acid
- DIET leads to Cholesterol
- DIET leads to Xenobiotics
- Retinoic acid leads to RARG
- Retinoic acid leads to RARA
- Retinoic acid leads to RARB
- RARG leads to CYP26A1 (dashed line)
- RARA leads to CYP26A1 (dashed line)
- RARB leads to CYP26A1 (dashed line)
- Xenobiotics leads to NR1I3
- Xenobiotics leads to NR1I2
- (MIR33B, MIR33A) inhibits ABCA1
- (MIR33A, MIR33B) inhibits ABCB1

Genes and proteins (34): ABCA1, CYP3A12, PPARA, ABCC2, PPARG, NR1I2, ABCB11, RARA, CYP8B1, CYP1A2, ABCG5, ABCG1, MIR33B, MIR33A, CYP26A1, NR1I3, VDR, ABCC3, CYP4A11, CYP2B6, CYP7A1, RARB, CYP27B1, RARG, CYP4B1, ABCB4, CYP24A1, NR1H3, NR1H4, CYP2E1, ABCD2, PPARD, ABCD3, ABCB1

Metabolites: Xenobiotics (CHEBI:35703), Fatty Acids (CHEBI:35366), Steroids (CHEBI:35341), Cholesterol (CAS 57-88-5), 7-DehydroCholesterol (CAS 434-16-2), 1,25-Dihydroxy-Vitamins D3 (CHEBI:17823), Bile Acids (CHEBI:3098), Retinoic acid (HMDB0001852), Acetyl CoA (CAS 72-89-9), Lanosterol (CHEBI:16521), Oxysterol (CHEBI:53030), Isoprenoids (CHEBI:24913)

Notes on components:
- NR1H4: Farnesoid X-activated receptor